D-Alanine metabolism in Candidatus Gastranaerophilales bacterium HUM 2 / Candidatus Melainabacteria bacterium MEL.A1 (metagenomic species pangenome msp_0819)
Subsystem of Gut microbiome atlas model msp_0819, a genome-scale metabolic model of Candidatus Gastranaerophilales bacterium HUM 2 / Candidatus Melainabacteria bacterium MEL.A1 (metagenomic species pangenome msp_0819). It holds 3 reactions.
The model file names no subsystems; reactions are grouped by the subsystem or pathway that their identifiers have in BiGG, VMH, KEGG or MetaCyc, so a group may be only a fragment of its pathway.

1. L-Alanine racemase, EC 5.1.1.1
   L-Alanine <-> D-Alanine  (cytosol)

2. D-AlanineD-Alanine ligase (ADP-forming), EC 6.3.2.4
   ATP + 2 D-Alanine -> ADP + Phosphate + H+ + Ala-Ala  (cytosol)

3. D-Alanine:poly(ribitol phosphate) ligase (AMP-forming), EC 6.1.1.13
   ATP + D-Alanine + (Ribitol phosphate)n <-> PPi + AMP + O-D-Alanyl-poly(ribitol phosphate)  (cytosol)